A KEGG organism pathway
Organism: Staphylococcus parequorum (Prokaryotes > Bacteria > Bacilli > Staphylococcus)
Genes are placed on KEGG's reference pathway by orthology. The organism may not use every step.
Only part of this genome's gene assignments is listed here.

[Reactions]
  L-Glutamate => L-Glutamine. ATP + L-Glutamate + Ammonia <=> ADP + Orthophosphate + L-Glutamine (R00253, EC 6.3.1.2). Catalysed by glutamine synthetase: glnA (AAA453_09935).
  L-Glutamine => Ammonia + L-Glutamate. L-Glutamine + H2O <=> L-Glutamate + Ammonia (R00256, EC 3.5.1.2, 6.3.5.5). Catalysed by carbamoyl-phosphate synthase large subunit: carB (AAA453_10530); phosphoribosylformylglycinamidine synthase subunit PurQ / glutaminase: purQ (AAA453_11510).
  L-Glutamine => Carbamoyl phosphate. 2 ATP + L-Glutamine + HCO3- + H2O <=> 2 ADP + Orthophosphate + L-Glutamate + Carbamoyl phosphate (R00575, EC 6.3.5.5). Catalysed by carbamoyl-phosphate synthase large subunit: carB.
  L-Glutamine => D-Glucosamine 6-phosphate. L-Glutamine + D-Fructose 6-phosphate <=> L-Glutamate + D-Glucosamine 6-phosphate (R00768, EC 2.6.1.16). Catalysed by glutamine---fructose-6-phosphate transaminase (isomerizing): glmS (AAA453_05760).
  L-Glutamine => 5-Phosphoribosylamine. 5-Phosphoribosylamine + Diphosphate + L-Glutamate <=> L-Glutamine + 5-Phospho-alpha-D-ribose 1-diphosphate + H2O (R01072, EC 2.4.2.14). Catalysed by amidophosphoribosyltransferase: purF (AAA453_11500).
  N6-(1,2-Dicarboxyethyl)-AMP => Fumarate. N6-(1,2-Dicarboxyethyl)-AMP <=> Fumarate + AMP (R01083, EC 4.3.2.2). Catalysed by adenylosuccinate lyase: purB (AAA453_06550).

The pathway described above: Alanine, aspartate and glutamate metabolism - Staphylococcus parequorum
KEGG pathway spak00250
Class: Metabolism > Amino acid metabolism
